Target: Poglut1
Organism: Mus musculus (translated from human by orthology)
Evidence: text mining, prediction, high-throughput screens or automatic expansion of pathway diagrams; not curated as such by hand
Identifier: Q8BYB9
Protein name: Protein O-glucosyltransferase 1

Text-mined or predicted regulation:
1. Transcription factors without a cited paper, each regulates transcription of Poglut1: Ctcf, E2f4, Ets1, Mitf [PAZAR, DoRothEA confidence D]; Relb [ReMap, DoRothEA confidence D]; Yy1 [ENCODE-proximal]